A KEGG organism pathway
Organism: Streptantibioticus cattleyicolor NRRL 8057 = DSM 46488 (Prokaryotes > Bacteria > Actinomycetota > Streptantibioticus)
Projected from a reference pathway through KEGG orthologs, so not all of it need apply to this organism.

Reactions:
- Succinate + Quinone => Fumarate + Hydroquinone. Quinone + Succinate <=> Hydroquinone + Fumarate (R02164, EC 1.3.5.1). Catalysed by succinate dehydrogenase flavoprotein subunit: sdhA (SCAT_3761), SCAT_3958, SCAT_5085; succinate dehydrogenase iron-sulfur subunit: sdhB (SCAT_3760), sdhB (SCAT_3957), SCAT_5084; succinate dehydrogenase cytochrome b subunit: SCAT_3763, SCAT_5086; succinate dehydrogenase membrane anchor subunit: sdhD (SCAT_3762).
- Ubiquinone + NADH + H+ => Ubiquinol + NAD+. Ubiquinone + NADH + H+ + 4 H+ <=> Ubiquinol + NAD+ + 4 H+ (R11945, EC 7.1.1.2). Catalysed by NADH-quinone oxidoreductase subunit A: nuoA (SCAT_3484), SCAT_3509; NADH-quinone oxidoreductase subunit B: nuoB (SCAT_3485), nuoB (SCAT_3510); NADH-quinone oxidoreductase subunit C: nuoC (SCAT_3486), SCAT_3511; NADH-quinone oxidoreductase subunit D: nuoD (SCAT_2638), nuoD (SCAT_3487); NADH-quinone oxidoreductase subunit E: nuoE (SCAT_3488); NADH-quinone oxidoreductase subunit F: nuoF (SCAT_3489); NADH-quinone oxidoreductase subunit G: nuoG (SCAT_3490); NADH-quinone oxidoreductase subunit H: nuoH (SCAT_3491), nuoH (SCAT_3512); NADH-quinone oxidoreductase subunit I: nuoI (SCAT_3492), nuoI (SCAT_3513); NADH-quinone oxidoreductase subunit J: SCAT_3493, SCAT_3514; NADH-quinone oxidoreductase subunit K: nuoK (SCAT_3494), nuoK (SCAT_3515); NADH-quinone oxidoreductase subunit L: nuoL (SCAT_3495), nuoL (SCAT_3516); NADH-quinone oxidoreductase subunit M: nuoM (SCAT_3496), SCAT_3517; NADH-quinone oxidoreductase subunit N: nuoN (SCAT_3497), SCAT_3518.

Other genes on the map:
- SCAT_2107: putative oxidoreductase [K03885; EC 1.6.5.9]
- SCAT_2213: conserved protein of unknown function [K03885; EC 1.6.5.9]
- SCAT_3401: NADH dehydrogenase [K03885; EC 1.6.5.9]
- qcrA (SCAT_1273): Ubiquinol-cytochrome c reductase iron-sulfur subunit [K03890; EC 7.1.1.8]
- qcrB (SCAT_1272): Ubiquinol-cytochrome c reductase cytochrome b subunit [K03891; EC 7.1.1.8]
- qcrB (SCAT_p0489): Ubiquinol-cytochrome c reductase cytochrome b subunit [K03891; EC 7.1.1.8]
- qcrC (SCAT_1274): Ubiquinol-cytochrome c reductase cytochrome c subunit [K03889; EC 7.1.1.8]
- ctaB (SCAT_1095): Protoheme IX farnesyltransferase [K02257; EC 2.5.1.141]
- ctaF (SCAT_1278): putative cytochrome c oxidase polypeptide 4 [K27109; EC 7.1.1.9]
- ctaE (SCAT_1275): putative cytochrome c oxidase subunit 3 [K02276; EC 7.1.1.9]
- ctaD (SCAT_0217): putative cytochrome c oxidase subunit 1-alpha [K02274; EC 7.1.1.9]
- ctaD (SCAT_0231): putative cytochrome c oxidase subunit 1-beta [K02274; EC 7.1.1.9]
- ctaD (SCAT_1279): cytochrome caa3 oxidase (subunit I) [K02274; EC 7.1.1.9]
- ctaD (SCAT_5720): putative cytochrome c oxidase subunit 1-alpha [K02274; EC 7.1.1.9]
- ctaD (SCAT_p0491): putative cytochrome c oxidase subunit 1-beta [K02274; EC 7.1.1.9]
- ctaC (SCAT_1280): putative cytochrome c oxidase subunit 2 [K02275; EC 7.1.1.9]
- ctaA (SCAT_1091): putative cytochrome c oxidase subunit XV assembly protein (Complex IV) [K02259; EC 1.17.99.9]
- cydA (SCAT_3189): cytochrome bd ubiquinol oxidase (subunit I) [K00425; EC 7.1.1.7]
- cydB (SCAT_3190): cytochrome bd ubiquinol oxidase (subunit II) [K00426; EC 7.1.1.7]
- atpA (SCAT_4193): ATP synthase (subunit alpha, component F1) [K02111; EC 7.1.2.2, 7.2.2.1]
- atpD (SCAT_4195): ATP synthase (subunit beta, component F1) [K02112; EC 7.1.2.2, 7.2.2.1]
- atpG (SCAT_4194): ATP synthase (subunit gamma, component F1) [K02115]
- atpH (SCAT_4192): ATP synthase subunit delta [K02113]
- atpC (SCAT_4196): ATP synthase (subunit epsilon, F1 subunit) [K02114]
- atpB (SCAT_4189): ATP synthase subunit a [K02108]
- atpF (SCAT_4191): ATP synthase subunit b [K02109]
- atpE (SCAT_4190): ATP synthase subunit c [K02110]
- ppa (SCAT_2657): Inorganic pyrophosphatase [K01507; EC 3.6.1.1]
- ppa (SCAT_5526): Inorganic pyrophosphatase [K01507; EC 3.6.1.1]
- ppa (SCAT_p0567): Inorganic pyrophosphatase [K01507; EC 3.6.1.1]
- ppk (SCAT_2569): Polyphosphate kinase [K00937; EC 2.7.4.1]

The pathway described above: Oxidative phosphorylation - Streptantibioticus cattleyicolor NRRL 8057 = DSM 46488
KEGG pathway sct00190
Class: Metabolism > Energy metabolism

Modules complete in this genome:
- NADH:quinone oxidoreductase, prokaryotes (M00144)
- Succinate dehydrogenase, prokaryotes (M00149)
- Cytochrome bc1 complex respiratory unit (M00151)
- Cytochrome c oxidase, prokaryotes (M00155)
- F-type ATPase, prokaryotes and chloroplasts (M00157)
